# Nutrient uptake > nitrogen assimilation > nitrate assimilation

Organism: Glycine max
Source: MapMan bin assignment (PLAZA 5.0)

Nutrient uptake > nitrogen assimilation > nitrate assimilation > nitrate reductase (4):
INR2, LOC100813471, LOC100818103, LOC100818642

Nutrient uptake > nitrogen assimilation > nitrate assimilation > nitrite reductase (2):
- NIR (nitrate reductase)
- LOC100775519 (ferredoxin--nitrite reductase, chloroplastic)

Identifier: 25.1.3
Parent bin: Nutrient uptake > nitrogen assimilation
Child terms with annotated genes: Nutrient uptake > nitrogen assimilation > nitrate assimilation > nitrate reductase (4); Nutrient uptake > nitrogen assimilation > nitrate assimilation > nitrite reductase (2)
